Organism: Cellulomonas soli. Proteins placed by automatic annotation (unreviewed entries).

Other members. Genes: rmlD (CSO01_00340, A0A512P7Y4)

Pathway: dTDP-L-rhamnose biosynthesis (carbohydrate biosynthesis) in Cellulomonas soli.
